RNA biosynthesis > organelle machinery > RNA polymerase activities > plastid-encoded RNA polymerase (PEP) complex > core components > core component RpoC1
Daucus carota, MapMan bin assignment (PLAZA 5.0)

Identifier: 15.6.1.2.1.3
Parent bin: RNA biosynthesis > organelle machinery > RNA polymerase activities > plastid-encoded RNA polymerase (PEP) complex > core components

Genes assigned to this bin (1):
- DCAR_032475
